Predicted complex ETS1-ROBO3-SPTBN4
Organism: Homo sapiens
Complex Portal accession: CPX-14633

Components:
- ETS1 (Protein C-ets-1, UniProt P14921)
- ROBO3 (Roundabout homolog 3, UniProt Q96MS0)
- SPTBN4 (Spectrin beta chain, non-erythrocytic 4, UniProt Q9H254)

hu.MAP: huMAP3_13094.1
Evidence: machine learning method evidence used in automatic assertion (ECO:0008004)